Organism: Zea mays
Source: MapMan bin assignment (PLAZA 5.0)

Genes assigned to this bin (8):
- LOC100127508 (Diacylglycerol kinase 2)
- LOC100127509 (Diacylglycerol kinase 1)
- LOC100127510 (diacylglycerol kinase 3)
- LOC100284664 (uncharacterized LOC100284664)
- LOC100383024 (Diacylglycerol kinase 2)
- LOC100384658 (Diacylglycerol kinase 5)
- LOC103636484 (diacylglycerol kinase 1)
- LOC103641089 (diacylglycerol kinase 4)

MapMan bin: Lipid metabolism > glycerolipid biosynthesis > phosphatidate > diacylglycerol kinase
Identifier: 5.2.1.4
Parent bin: Lipid metabolism > glycerolipid biosynthesis > phosphatidate
